Tetrahydrofolate biosynthesis in Pseudomonas flexibilis

Class: Cofactor biosynthesis. Proteins placed by automatic annotation (unreviewed entries).

Sub-pathway: 2-amino-4-hydroxy-6-hydroxymethyl-7,8-dihydropteridine diphosphate from 7,8-dihydroneopterin triphosphate
Step 3 of 4: dihydroneopterin aldolase (EC 4.1.2.25); 7,8-dihydroneopterin epimerase (EC 5.1.99.8). Genes: PT85_16660 (A0A0B3BLS6)
  7,8-dihydroneopterin = 6-hydroxymethyl-7,8-dihydropterin + glycolaldehyde [RHEA:10540]
  7,8-dihydroneopterin = 7,8-dihydromonapterin [RHEA:45328]

Sub-pathway: 7,8-dihydrofolate from 2-amino-4-hydroxy-6-hydroxymethyl-7,8-dihydropteridine diphosphate and 4-aminobenzoate
Step 1 of 2: dihydropteroate synthase (EC 2.5.1.15). Genes: folP (PT85_08210, A0A0B3BWE7)
  (7,8-dihydropterin-6-yl)methyl diphosphate + 4-aminobenzoate = 7,8-dihydropteroate + diphosphate [RHEA:19949]
Step 2 of 2: tetrahydrofolate synthase (EC 6.3.2.17); dihydrofolate synthase (EC 6.3.2.12). Genes: PT85_02785 (A0A0B3BPS0)
  (6S)-5,6,7,8-tetrahydrofolyl-(gamma-L-Glu)(n) + L-glutamate + ATP = (6S)-5,6,7,8-tetrahydrofolyl-(gamma-L-Glu)(n+1) + ADP + phosphate + H(+) [RHEA:10580]
  7,8-dihydropteroate + L-glutamate + ATP = 7,8-dihydrofolate + ADP + phosphate + H(+) [RHEA:23584]
  (6R)-5,10-methylenetetrahydrofolyl-(gamma-L-Glu)(n) + L-glutamate + ATP = (6R)-5,10-methylenetetrahydrofolyl-(gamma-L-Glu)(n+1) + ADP + phosphate + H(+) [RHEA:51912]
  10-formyltetrahydrofolyl-(gamma-L-Glu)(n) + L-glutamate + ATP = 10-formyltetrahydrofolyl-(gamma-L-Glu)(n+1) + ADP + phosphate + H(+) [RHEA:51904]

Sub-pathway: 5,6,7,8-tetrahydrofolate from 7,8-dihydrofolate
Step 1 of 1: dihydrofolate reductase (EC 1.5.1.3). Genes: PT85_16125 (A0A0B3BTK6)
  (6S)-5,6,7,8-tetrahydrofolate + NADP(+) = 7,8-dihydrofolate + NADPH + H(+) [RHEA:15009]

Not placed at a step:
Other members. Genes: PT85_08105 (A0A0B2D460), PT85_16665 (A0A0B3BR95)
